MapMan bin: Protein homeostasis > ubiquitin-proteasome system > ubiquitin-fold protein deconjugation > ubiquitin deconjugation > UBP deubiquitinase activities > deubiquitinase (UBP1-2)
Species: Digitaria exilis
Database: MapMan bin assignment (PLAZA 5.0)
Identifier: 19.2.3.1.1.1
Parent bin: Protein homeostasis > ubiquitin-proteasome system > ubiquitin-fold protein deconjugation > ubiquitin deconjugation > UBP deubiquitinase activities

Genes assigned to this bin (6):
- Dexi2A01G0022450
- Dexi2B01G0020960
- Dexi6A01G0001440
- Dexi6A01G0019140
- Dexi6B01G0018170
- DexiUA01G0017350
